Organism: Solanum lycopersicum
Source: MapMan bin assignment (PLAZA 5.0)

Genes assigned to this bin (1):
- LOC101263383 (photosynthetic NDH subunit of subcomplex B 2, chloroplastic)

MapMan bin: Photosynthesis > photophosphorylation > chlororespiration > NADH dehydrogenase-like (NDH) complex > subcomplex B > component PnsB2/NDF2
Identifier: 1.1.8.1.3.2
Parent bin: Photosynthesis > photophosphorylation > chlororespiration > NADH dehydrogenase-like (NDH) complex > subcomplex B
